Carbohydrate-active enzymes of one genome, by CAZy family (locus or protein name [GenBank protein]).
Glycoside Hydrolases (GH) in 20 proteins; GlycosylTransferases (GT) in 26 proteins; Carbohydrate Esterases (CE) in 5 proteins; Carbohydrate-Binding Modules (CBM) in 4 proteins

GH3
  ACMXZS_13855 [XOJ14857.1]
GH13
  ACMXZS_09600 [XOJ14084.1]
  ACMXZS_03745 (TreS) [XOJ15744.1]
  ACMXZS_04685 [XOJ15909.1]
GH25
  ACMXZS_05815 [XOJ16120.1]
  ACMXZS_13515 [XOJ14792.1]
  ACMXZS_09550 [XOJ14075.1]
GH32
  ACMXZS_02810 [XOJ15573.1]
  ACMXZS_10070 [XOJ14171.1]
GH76
  ACMXZS_13250 [XOJ14742.1]
GH77
  ACMXZS_11325 (MalQ) [XOJ14400.1]
GH184
  ACMXZS_05775 [XOJ16112.1]
  ACMXZS_10610 [XOJ14269.1]
GHnc
  ACMXZS_06895 [XOJ16326.1]
  ACMXZS_04915 [XOJ15949.1]
  ACMXZS_10500 [XOJ14251.1]
  ACMXZS_05335 [XOJ16026.1]
  ACMXZS_04835 [XOJ15934.1]
GT2
  ACMXZS_14005 [XOJ14886.1]
  ACMXZS_04245 [XOJ15836.1]
  ACMXZS_00760 [XOJ15227.1]
  ACMXZS_08470 [XOJ13877.1]
GT4
  ACMXZS_10065 (GlgA) [XOJ14170.1]
  ACMXZS_07615 [XOJ16451.1]
  ACMXZS_06140 [XOJ16182.1]
  ACMXZS_05405 [XOJ16040.1]
  ACMXZS_02105 (MshA) [XOJ15453.1]
  ACMXZS_01220 [XOJ15304.1]
  ACMXZS_13890 [XOJ14864.1]
  ACMXZS_02395 [XOJ16468.1]
GT20
  ACMXZS_12795 [XOJ14654.1]
GT28
  ACMXZS_06250 (MurG) [XOJ16203.1]
GT35
  ACMXZS_06535 [XOJ16256.1]
GT39
  ACMXZS_05295 [XOJ16493.1]
GT51
  ACMXZS_01925 [XOJ15421.1]
  ACMXZS_14415 [XOJ14963.1]
GT53
  ACMXZS_00715 [XOJ15219.1]
GT81
  ACMXZS_10090 [XOJ14175.1]
GT85
  ACMXZS_00720 [XOJ15220.1]
GT87
  ACMXZS_13110 [XOJ14714.1]
  ACMXZS_09400 [XOJ14046.1]
GT89
  ACMXZS_13990 (ZomB) [XOJ14883.1]
GT119
  ACMXZS_06245 [XOJ16202.1]
  ACMXZS_00205 [XOJ15129.1]
CE1
  ACMXZS_13980 [XOJ14881.1]
  ACMXZS_13985 [XOJ14882.1]
CE4
  ACMXZS_00090 [XOJ15108.1]
CE14
  ACMXZS_10160 (fragment) [XOJ14188.1]
  ACMXZS_10440 (McA) [XOJ14240.1]
CBM12
  ACMXZS_05810 [XOJ16119.1]
  ACMXZS_13520 [XOJ14793.1]
CBM48+GH13
  ACMXZS_06435 (GlgX) [XOJ16237.1]
  ACMXZS_09605 (GlgB) [XOJ14085.1]

This is Corynebacterium striatum 196.